A KEGG organism pathway
Organism: Plautia stali symbiont (Prokaryotes > Bacteria > Enterobacteria > unclassified Enterobacteriaceae)
Genes are placed on KEGG's reference pathway by orthology. The organism may not use every step.
Only part of this genome's gene assignments is listed here.

## Reactions
3-Chloro-2-methyldienelactone => 3-Chloro-2-methylmaleylacetate. 3-Chloro-2-methyldienelactone + H2O <=> 3-Chloro-2-methylmaleylacetate (R09220, EC 3.1.1.45). Catalysed by carboxymethylenebutenolidase: ysgA (E05_20340), E05_44190.
2-Chloro-5-methyl-cis-dienelactone => 2-Chloro-5-methylmaleylacetate. 2-Chloro-5-methyl-cis-dienelactone + H2O <=> 2-Chloro-5-methylmaleylacetate (R09222, EC 3.1.1.45). Catalysed by carboxymethylenebutenolidase: ysgA, E05_44190.

The pathway described above: Toluene degradation - Plautia stali symbiont
KEGG pathway psts00623
Class: Metabolism > Xenobiotics biodegradation and metabolism
